One subsystem of EMBL GEMs Nonlabens ulvanivorans PLR, a genome-scale metabolic model of Nonlabens ulvanivorans PLR: 3 reactions and 2 genes.
The model file names no subsystems; reactions are grouped by the subsystem or pathway that their identifiers have in BiGG, VMH, KEGG or MetaCyc, so a group may be only a fragment of its pathway.

1. B-ketoacyl synthetase (octadecanoate), EC 2.3.1.41
   Acetyl-CoA + 23 H+ + 8 Malonyl-CoA + 16 NADPH → 8 CO2 + 9 CoA + 7 H2O + 16 NADP+ + Octadecanoate (n-C18:0)  (cytosol)
   Genes: R1T42_RS02505 and fabF

2. B-ketoacyl synthetase (n-C18:1)
   Acetyl-CoA + 22 H+ + 8 Malonyl-CoA + 15 NADPH → 8 CO2 + 9 CoA + 7 H2O + 15 NADP+ + Octadecenoate (n-C18:1)  (cytosol)
   Genes: R1T42_RS02505 and fabF

3. B-ketoacyl synthetase (n-C16:1)
   Acetyl-CoA + 19 H+ + 7 Malonyl-CoA + 13 NADPH → 7 CO2 + 8 CoA + 6 H2O + Hexadecenoate (n-C16:1) + 13 NADP+  (cytosol)
   Genes: R1T42_RS02505 and fabF

Genes: R1T42_RS02505, fabF

Subsystem: Fatty acid synthesis